taurine biosynthesis II

Organism: Homo sapiens
Source: HumanCyc (gene list; steps from MetaCyc)
The source copy stores no step order; order and directions below are inferred from shared metabolites.

Identifier: PWY-7850
Synonyms: cysteamine pathway
Pathway class: Taurine Biosynthesis
Expected taxonomic range: Bacteria; Mammalia

Steps:
1. (R)-4'-phosphopantothenate + L-cysteine + ATP => H+ + (R)-4'-phosphopantothenoyl-L-cysteine + diphosphate + AMP (EC 6.3.2.51; RXN66-555)
   enzyme: phosphopantothenate--cysteine ligase (ATP), encoded by PPCS
   follows step 2
2. (R)-4'-phosphopantothenoyl-L-cysteine + H2O + H+ => cysteamine + (R)-4'-phosphopantothenate + CO2 (EC 3.5.1.-; RXN-18355)
3. dioxygen + cysteamine => H+ + hypotaurine (EC 1.13.11.19; CYSTEAMINE-DIOXYGENASE-RXN)
   enzyme: cysteamine dioxygenase, encoded by ADO
4. H2O + hypotaurine + NAD+ => taurine + H+ + NADH (EC 1.8.1.3; HYPOTAURINE-DEHYDROGENASE-RXN)
   no enzyme is linked to this step in the database

Genes (3): PPCS, ADO, FMO1
